Fatty acid biosynthesis in Crystallibacter crystallopoietes

Class: Lipid metabolism. Proteins placed by automatic annotation (unreviewed entries).

Member: beta-ketoacyl-[acyl-carrier-protein] synthase III (EC 2.3.1.180). Genes: fabH (SAMN04489742_3877, A0A1H1G6C1)
  malonyl-[ACP] + acetyl-CoA + H(+) = 3-oxobutanoyl-[ACP] + CO2 + CoA [RHEA:12080]
Member: beta-ketoacyl-[acyl-carrier-protein] synthase I (EC 2.3.1.41); beta-ketoacyl-[acyl-carrier-protein] synthase II (EC 2.3.1.179). Genes: SAMN04489742_3875 (A0A1H1G6A7)
  a fatty acyl-[ACP] + malonyl-[ACP] + H(+) = a 3-oxoacyl-[ACP] + holo-[ACP] + CO2 [RHEA:22836]
  (9Z)-hexadecenoyl-[ACP] + malonyl-[ACP] + H(+) = 3-oxo-(11Z)-octadecenoyl-[ACP] + holo-[ACP] + CO2 [RHEA:55040]
Other members. Genes: acpP (SAMN04489742_3876, A0A1H1G6A1)
